Purine and Pyrimidine Biosynthesis in Herbaspirillum frisingense AA6
Subsystem of EMBL GEMs Herbaspirillum frisingense AA6, a genome-scale metabolic model of Herbaspirillum frisingense AA6. It holds 25 reactions and 24 genes.
The model file names no subsystems; reactions are grouped by the subsystem or pathway that their identifiers have in BiGG, VMH, KEGG or MetaCyc, so a group may be only a fragment of its pathway.

- L-Aspartate + GTP + IMP → N6-(1,2-Dicarboxyethyl)-AMP + GDP + 2 H+ + Phosphate in the cytosol. Adenylosuccinate synthase (EC 6.3.4.4), encoded by WP_079214509.1.
- N6-(1,2-Dicarboxyethyl)-AMP ⇌ AMP + Fumarate in the cytosol. Adenylsuccinate lyase (EC 4.3.2.2), encoded by WP_079216733.1.
- (S)-2-[5-Amino-1-(5-phospho-D-ribosyl)imidazole-4-carboxamido]succinate ⇌ 5-Amino-1-(5-Phospho-D-ribosyl)imidazole-4-carboxamide + Fumarate in the cytosol. Adenylosuccinate lyase (EC 4.3.2.2), encoded by WP_079216733.1.
- 10-Formyltetrahydrofolate + 5-Amino-1-(5-Phospho-D-ribosyl)imidazole-4-carboxamide ⇌ 5-Formamido-1-(5-phospho-D-ribosyl)imidazole-4-carboxamide + 5,6,7,8-Tetrahydrofolate in the cytosol. Phosphoribosylaminoimidazolecarboxamide formyltransferase (EC 2.1.2.3), encoded by WP_079217036.1.
- H2O + IMP ⇌ 5-Formamido-1-(5-phospho-D-ribosyl)imidazole-4-carboxamide in the cytosol. IMP cyclohydrolase (EC 3.5.4.10), encoded by WP_079217036.1.
- 10-Formyltetrahydrofolate + N1-(5-Phospho-D-ribosyl)glycinamide ⇌ N2-Formyl-N1-(5-phospho-D-ribosyl)glycinamide + H+ + 5,6,7,8-Tetrahydrofolate in the cytosol. Phosphoribosylglycinamide formyltransferase (EC 2.1.2.2), encoded by WP_079216186.1.
- ATP + N2-Formyl-N1-(5-phospho-D-ribosyl)glycinamide + L-Glutamine + H2O → ADP + 2-(Formamido)-N1-(5-phospho-D-ribosyl)acetamidine + L-Glutamate + H+ + Phosphate in the cytosol. Phosphoribosylformylglycinamidine synthase (EC 6.3.5.3), encoded by WP_079215051.1.
- ATP + 2-(Formamido)-N1-(5-phospho-D-ribosyl)acetamidine → ADP + 5-amino-1-(5-phospho-D-ribosyl)imidazole + 2 H+ + Phosphate in the cytosol. Phosphoribosylaminoimidazole synthase (EC 6.3.3.1), encoded by WP_079216787.1.
- 5-amino-1-(5-phospho-D-ribosyl)imidazole + ATP + Bicarbonate → 5-phosphoribosyl-5-carboxyaminoimidazole + ADP + H+ + Phosphate in the cytosol. Phosphoribosylaminoimidazole carboxylase (EC 6.3.4.18), encoded by WP_079216742.1.
- 5-amino-1-(5-phospho-D-ribosyl)imidazole-4-carboxylate ⇌ 5-phosphoribosyl-5-carboxyaminoimidazole in the cytosol. Phosphoribosylaminoimidazole carboxylase (mutase rxn) (EC 5.4.99.18), encoded by WP_079216743.1.
- L-Aspartate + Carbamoyl phosphate → N-Carbamoyl-L-aspartate + H+ + Phosphate in the cytosol. Aspartate carbamoyltransferase (EC 2.1.3.2), encoded by WP_079216983.1.
- (S)-Dihydroorotate + H2O ⇌ N-Carbamoyl-L-aspartate + H+ in the cytosol. Dihydroorotase (EC 3.5.2.3), encoded by WP_079216982.1 or WP_079218292.1.
- ATP + L-Glutamine + H2O + UTP → ADP + CTP + L-Glutamate + 2 H+ + Phosphate in the cytosol. CTP synthase (glutamine) (EC 6.3.4.2), encoded by WP_079214599.1.
- (S)-Dihydroorotate + Ubiquinone-8 → Orotate + Ubiquinol-8 in the cytosol. Dihydoorotic acid dehydrogenase (quinone8), encoded by WP_079214208.1.
- Orotidine 5'-phosphate + Diphosphate ⇌ Orotate + 5-Phospho-alpha-D-ribose 1-diphosphate in the cytosol. Orotate phosphoribosyltransferase (EC 2.4.2.10), encoded by WP_079217564.1.
- L-Glutamine + H2O + 5-Phospho-alpha-D-ribose 1-diphosphate → L-Glutamate + Diphosphate + 5-Phospho-beta-D-ribosylamine in the cytosol. Glutamine phosphoribosyldiphosphate amidotransferase (EC 2.4.2.14), encoded by WP_079215703.1.
- ATP + Glycine + 5-Phospho-beta-D-ribosylamine ⇌ ADP + N1-(5-Phospho-D-ribosyl)glycinamide + H+ + Phosphate in the cytosol. Phosphoribosylglycinamide synthase (EC 6.3.4.13), encoded by WP_079218614.1.
- ATP + Formate + N1-(5-Phospho-D-ribosyl)glycinamide → ADP + N2-Formyl-N1-(5-phospho-D-ribosyl)glycinamide + H+ + Phosphate in the cytosol. GAR transformylase-T (EC 2.1.2.-), encoded by WP_079215073.1.
- (S)-Dihydroorotate + Menaquinone 8 → Menaquinol 8 + Orotate in the cytosol. Dihydroorotic acid (menaquinone-8), encoded by WP_079214208.1.
- (S)-Dihydroorotate + O2 → Hydrogen peroxide + Orotate in the cytosol. Dihydoorotic acid dehydrogenase  irreversible (EC 1.3.99.11), encoded by WP_079214208.1.
- H2O + IMP + NAD+ → H+ + NADH + Xanthosine 5'-phosphate in the cytosol. IMP dehydrogenase (EC 1.1.1.205), encoded by WP_079215027.1 or WP_079215103.1.
- ATP + Ammonium + Xanthosine 5'-phosphate → AMP + GMP + 2 H+ + Diphosphate in the cytosol. GMP synthase (EC 6.3.5.2), encoded by WP_079217366.1.
- ATP + L-Glutamine + H2O + Xanthosine 5'-phosphate → AMP + L-Glutamate + GMP + 2 H+ + Diphosphate in the cytosol. GMP synthase (EC 6.3.5.2), encoded by WP_079215058.1 or WP_079215102.1 or WP_079217366.1.
- H+ + Orotidine 5'-phosphate → CO2 + UMP in the cytosol. Orotidine-5'-phosphate decarboxylase (EC 4.1.1.23), encoded by WP_079218814.1.
- 5-amino-1-(5-phospho-D-ribosyl)imidazole-4-carboxylate + L-Aspartate + ATP → (S)-2-[5-Amino-1-(5-phospho-D-ribosyl)imidazole-4-carboxamido]succinate + ADP + H+ + Phosphate in the cytosol. Phosphoribosylaminoimidazolesuccinocarboxamide synthase (EC 6.3.2.6), encoded by WP_079216744.1.

Genes: WP_079216733.1, WP_079214509.1, WP_079217036.1, WP_079216742.1, WP_079216743.1, WP_079216983.1, WP_079214599.1, WP_079214208.1, WP_079216982.1, WP_079218292.1, WP_079216186.1, WP_079215073.1, WP_079215703.1, WP_079217366.1, WP_079215058.1, WP_079215102.1, WP_079215027.1, WP_079215103.1, WP_079218814.1, WP_079217564.1, WP_079218614.1, WP_079216787.1, WP_079216744.1, WP_079215051.1